KBase model GCF_000524555.1: Lipopolysaccharide biosynthesis
Organism: Mesomycoplasma bovoculi M165/69
16 reactions.
The model file names no subsystems; reactions are grouped by the subsystem or pathway that their identifiers have in BiGG, VMH, KEGG or MetaCyc, so a group may be only a fragment of its pathway.

1. D-glycero-beta-D-manno-heptose-7-phosphate aldose-ketose-isomerase (rxn03917_c0), EC 5.3.1.28
   Sedoheptulose7-phosphate → D-Glycero-D-manno-heptose7-phosphate  (cytosol)
   KEGG R09768

2. ATP:D-glycero-beta-D-manno-heptose 7-phosphate 1-phosphotransferase (rxn03918_c0), EC 2.7.1.167
   ATP + D-Glycero-D-manno-heptose7-phosphate → ADP + H+ + D-Glycero-D-manno-heptose1-7-bisphosphate  (cytosol)
   KEGG R05646

3. D-glycero-beta-D-manno-heptose 1,7-bisphosphate 7-phosphohydrolase (rxn03919_c0), EC 3.1.3.82
   H2O + D-Glycero-D-manno-heptose1-7-bisphosphate → Phosphate + D-Glycero-D-manno-heptose1-phosphate  (cytosol)
   KEGG R05647

4. ATP:D-glycero-beta-D-manno-heptose 1-phosphate adenylyltransferase (rxn03916_c0), EC 2.7.7.70
   ATP + D-Glycero-D-manno-heptose1-phosphate → PPi + ADP-D-glycero-D-manno-heptose  (cytosol)
   KEGG R05644

5. ADP-D-glycero-D-manno-heptose 6-epimerase (rxn03511_c0), EC 5.1.3.20
   ADP-D-glycero-D-manno-heptose → ADP-L-glycero-D-manno-heptose  (cytosol)
   KEGG R05176

6. (R)-3-Hydroxytetradecanoly-[acyl-carrier-protein]:UDP-N-acetyl-glucosamine 3-O-(3-hydroxytetradecanoyl)transferase (rxn06729_c0), EC 2.3.1.129
   UDP-N-acetylglucosamine + H+ + HMA → UDP-3-O-(beta-hydroxymyristoyl)-N-acetylglucosamine + ACP  (cytosol)
   KEGG R04567

7. UDP-3-O-[(3R)-3-hydroxymyristoyl]-N-acetylglucosamine amidohydrolase (rxn03146_c0), EC 3.5.1.108
   H2O + UDP-3-O-(beta-hydroxymyristoyl)-N-acetylglucosamine → Acetate + UDP-3-O-(beta-hydroxymyristoyl)-D-glucosamine  (cytosol)
   KEGG R04587

8. (3R)-3-hydroxymyristoyl-[acyl-carrier protein]:UDP-3-O-[(3R)-3-hydroxymyristoyl]-alpha-D-glucosamine N-acetyltransferase (rxn06723_c0), EC 2.3.1.191
   UDP-3-O-(beta-hydroxymyristoyl)-D-glucosamine + HMA → UDP-2,3-bis(3-hydroxytetradecanoyl)glucosamine + ACP  (cytosol)
   KEGG R04550

9. UDP-2,3-bis(3-hydroxytetradecanoyl)glucosamine:2,3-bis-(3-hydroxytetradecanoyl)-alpha-D-glucosaminyl-1-phosphate 2,3-bis(3-hydroxytetradecanoyl)-glucosaminyltransferase (rxn03159_c0), EC 2.4.1.182
   UDP-2,3-bis(3-hydroxytetradecanoyl)glucosamine + Lipid X → UDP + Lipid A disaccharide  (cytosol)
   KEGG R04606

10. ATP:2,3,2',3'-tetrakis(3-hydroxytetradecanoyl)-D-glucosaminyl-beta-D-1,6-glucosaminyl-alpha-phosphate 4-O'-phosphotransferase (rxn03181_c0), EC 2.7.1.130
   ATP + Lipid A disaccharide → ADP + H+ + Lipid IV(A)  (cytosol)
   KEGG R04657

11. CMP-3-deoxy-D-manno-oct-2-ulosonate:lipid IVA 3-deoxy-D-manno-oct-2-ulosonate transferase (rxn03182_c0), EC 2.4.99.12
   CMP-KDO + Lipid IV(A) → CMP + H+ + KDO-lipid IV(A)  (cytosol)
   KEGG R04658

12. CMP-3-deoxy-D-manno-oct-2-ulosonate:(KDO)-lipid IVA 3-deoxy-D-manno-oct-2-ulosonate transferase (rxn03439_c0), EC 2.4.99.13
   CMP-KDO + KDO-lipid IV(A) → CMP + H+ + kdo2-lipid iva  (cytosol)
   KEGG R06285

13. Endotoxin Synthesis (lauroyl transferase) (rxn06865_c0), EC 2.3.1.-, 2.3.1.241
   kdo2-lipid iva + Dodecanoyl-ACP → Lauroyl-KDO2-lipid IV(A) + ACP  (cytosol)
   KEGG R05146

14. Endotoxin Synthesis (myristoyl transferase) (rxn06848_c0), EC 2.3.1.-
   Lauroyl-KDO2-lipid IV(A) + Myristoyl-ACP → kdo2-lipid a + ACP  (cytosol)
   KEGG R05075

15. UDP-2,3-bis[(3R)-3-hydroxymyristoyl]-alpha-D-glucosamine 2,3-bis[(3R)-3-hydroxymyristoyl]-beta-D-glucosaminyl 1-phosphate phosphohydrolase (rxn03130_c0), EC 3.6.1.54
   H2O + UDP-2,3-bis(3-hydroxytetradecanoyl)glucosamine → 2 H+ + UMP + Lipid X  (cytosol)
   KEGG R04549

16. CTP:3-deoxy-D-manno-octulosonate cytidylyltransferase (rxn02405_c0), EC 2.7.7.38
   CTP + KDO → PPi + H+ + CMP-KDO  (cytosol)
   KEGG R03351